One subsystem of EMBL GEMs Hymenobacter gelipurpurascens DSM 11116, a genome-scale metabolic model of Hymenobacter gelipurpurascens DSM 11116: 20 reactions and 6 genes.
The model file names no subsystems; reactions are grouped by the subsystem or pathway that their identifiers have in BiGG, VMH, KEGG or MetaCyc, so a group may be only a fragment of its pathway.

reaction | equation | compartment | EC | gene rule | PMID
1,4-alpha-D-glucan transport via diffusion (extracellular to periplasm) irreversible | 1,4-alpha-D-glucan [extracellular space] → 1,4-alpha-D-glucan [periplasm] | several | 2.4.1.161 | - | -
3OXOADPt LPAREN ex RPAREN | 3-Oxoadipate [extracellular space] ⇌ 3-Oxoadipate [periplasm] | several | - | - | -
4-hydroxybenzaldehyde transport via diffusion (extracellular to periplasm) | 4-Hydroxybenzaldehyde [extracellular space] ⇌ 4-Hydroxybenzaldehyde [periplasm] | several | - | WP_088841487.1 or WP_088844135.1 | -
4-Hydroxybenzoate transport (extracellular) | 4-Hydroxybenzoate [extracellular space] ⇌ 4-Hydroxybenzoate [periplasm] | several | - | WP_088841487.1 or WP_088844135.1 | -
Benzyl alcohol transport via diffusion (extraorganism to periplasm) | Benzyl alcohol [periplasm] ⇌ Benzyl alcohol [extracellular space] | several | - | WP_088841487.1 or WP_088844135.1 | -
Deoxyadenosine transport via diffusion (extracellular to periplasm) | Deoxyadenosine [extracellular space] ⇌ Deoxyadenosine [periplasm] | several | - | - | -
Deoxycytidine transport via diffusion (extracellular to periplasm) | Deoxycytidine [extracellular space] ⇌ Deoxycytidine [periplasm] | several | - | - | -
Deoxyuridine transport via diffusion (extracellular to periplasm) | Deoxyuridine [extracellular space] ⇌ Deoxyuridine [periplasm] | several | - | - | -
Fe-enterobactin transport via ton system (extracellular) | Fe-enterobactin [extracellular space] + H+ [periplasm] → H+ [cytosol] + Fe-enterobactin [periplasm] | several | - | - | -
Guanine transport via diffusion (extracellular to periplasm) | Guanine [extracellular space] ⇌ Guanine [periplasm] | several | - | WP_088841487.1 or WP_088844135.1 | -
4-hydroxyphenylacetate transport via diffusion (extracellular to periplasm) | 4-Hydroxyphenylacetate [extracellular space] ⇌ 4-Hydroxyphenylacetate [periplasm] | several | - | WP_088841406.1 | -
Isobutyrate transport via diffusion (extracellular to periplasm) | Isobutyrate [extracellular space] ⇌ Isobutyrate [periplasm] | several | - | WP_088841487.1 or WP_088844135.1 | -
KDO(2)-lipid IV A transport via vector (periplasm to extracellular) | KDO(2)-lipid IV(A) [periplasm] → KDO(2)-lipid IV(A) [extracellular space] | several | - | - | -
Oxalate:Formate antiporter (extracellular to periplasm) | Oxalate [extracellular space] ⇌ Oxalate [periplasm] | several | - | WP_088841487.1 or WP_088844135.1 | -
Protoheme transport irreversible out via diffusion (periplasm to extracellular) | Protoheme [periplasm] → Protoheme [extracellular space] | several | - | - | -
Toluene  outer membrane porin transport | Toluene [extracellular space] ⇌ Toluene [periplasm] | several | - | WP_088841487.1 or WP_088844135.1 | -
Novobiocin transport via diffusion (extracellular to periplasm) | Novobiocin [extracellular space] ⇌ Novobiocin [periplasm] | several | - | none (spontaneous) | -
Novobiocin transport via TolC system | H+ [periplasm] + Novobiocin [periplasm] → H+ [cytosol] + Novobiocin [extracellular space] | several | - | WP_088843414.1 and WP_088843415.1 and WP_088843759.1 | -
Rifampin transport via diffusion (extracellular to periplasm) | Rifampin [extracellular space] ⇌ Rifampin [periplasm] | several | - | none (spontaneous) | -
Rifampin transport via TolC system | H+ [periplasm] + Rifampin [periplasm] → H+ [cytosol] + Rifampin [extracellular space] | several | - | WP_088843414.1 and WP_088843415.1 and WP_088843759.1 | -

Genes: WP_088841487.1, WP_088844135.1, WP_088841406.1, WP_088843414.1, WP_088843415.1, WP_088843759.1

Subsystem: Transport, Outer Membrane